Chlorocyclohexane and chlorobenzene degradation - Candidatus Nitrosocosmicus franklandianus
KEGG pathway nfn00361
Organism: Candidatus Nitrosocosmicus franklandianus (Prokaryotes > Archaea > Nitrososphaerota > Nitrosocosmicus)
The steps and any description are KEGG's general ones. This genome's genes are matched to them by orthology.
Class: Metabolism > Xenobiotics biodegradation and metabolism

## Reactions
  2,5-Dichloro-carboxymethylenebut-2-en-4-olide => 2,5-Dichloro-4-oxohex-2-enedioate. 2,5-Dichloro-carboxymethylenebut-2-en-4-olide + H2O <=> 2,5-Dichloro-4-oxohex-2-enedioate (R06835, EC 3.1.1.45). Catalysed by carboxymethylenebutenolidase: clcD (NFRAN_1097), NFRAN_0591.
  cis-2-Chloro-4-carboxymethylenebut-2-en-1,4-olide => 2-Chloromaleylacetate. cis-2-Chloro-4-carboxymethylenebut-2-en-1,4-olide + H2O <=> 2-Chloromaleylacetate (R05511, EC 3.1.1.45). Catalysed by carboxymethylenebutenolidase: clcD, NFRAN_0591.
  trans-4-Carboxymethylenebut-2-en-4-olide => 2-Maleylacetate. trans-4-Carboxymethylenebut-2-en-4-olide + H2O <=> 2-Maleylacetate (R06838, EC 3.1.1.45). Catalysed by carboxymethylenebutenolidase: clcD, NFRAN_0591.
  cis-4-Carboxymethylenebut-2-en-4-olide => 2-Maleylacetate. cis-4-Carboxymethylenebut-2-en-4-olide + H2O <=> 2-Maleylacetate (R03893, EC 3.1.1.45). Catalysed by carboxymethylenebutenolidase: clcD, NFRAN_0591.
  Protoanemonin => cis-Acetylacrylate. Protoanemonin + H2O <=> cis-Acetylacrylate (R05510, EC 3.1.1.45). Catalysed by carboxymethylenebutenolidase: clcD, NFRAN_0591.
  4-Chlorocatechol => 5-Chloro-2-hydroxymuconic semialdehyde. 4-Chlorocatechol + Oxygen <=> 5-Chloro-2-hydroxymuconic semialdehyde (R05406, EC 1.13.11.2). Catalysed by catechol 2,3-dioxygenase: catE (NFRAN_3050).
  2,3,5-Trichlorodienelactone => 2,3,5-Trichloromaleylacetate. 2,3,5-Trichlorodienelactone + H2O <=> 2,3,5-Trichloromaleylacetate (R09136, EC 3.1.1.45). Catalysed by carboxymethylenebutenolidase: clcD, NFRAN_0591.
